A KEGG organism pathway
Organism: Bison bison bison (American bison) (Eukaryotes > Animals > Mammals > Artiodactyla)
Derived from the reference map by orthology, which does not show that the pathway is active here.

## Interactions and regulation (reference wiring, genes placed by orthology)
* Key: -> activation, -| inhibition, => induced expression, =| repressed expression, --- binding, -+- dissociation, ..> indirect effect, -/- lost interaction, ... state change.
* CALML4 group (CALML4, CALML5, CALML3, CALM2, CALM1, CALML6, CALM3, 104998408 [CALM]) --- MYO3B/MYO3A
* MYO3B/MYO3A --- ACTB/ACTG1
* GNAQ/GNG13 -> PLCB4 group (PLCB4, PLCB1, PLCB3, PLCB2)
* PLCB4 group -> Diacylglycerol; D-myo-Inositol 1,4,5-trisphosphate
* Diacylglycerol -> PRKCA
* PRKCA -> TRPC4 (phosphorylation)
* D-myo-Inositol 1,4,5-trisphosphate -> ITPR1
* Arachidonate -> TRPC4
* Calcium cation -> PRKCA
* Calcium cation --- CALML4 group
* Calcium cation ..> TRPC4

## Genes
* GRK3 (104980103): beta-adrenergic receptor kinase 2 isoform X1 [K00910; EC 2.7.11.15]
* GRK2 (104987070): beta-adrenergic receptor kinase 1 [K00910; EC 2.7.11.15]
* CALML4 (104984663): calmodulin-like protein 4 isoform X1 [K02183]
* CALML5 (104985977): calmodulin-like protein 5 [K02183]
* CALML3 (104986156): calmodulin-like protein 3 [K02183]
* CALM2 (104987616): calmodulin [K02183]
* CALM1 (104992321): calmodulin [K02183]
* CALML6 (104996088): LOW QUALITY PROTEIN: calmodulin-like protein 6 [K02183]
* CALM3 (104997723): calmodulin [K02183]
* 104998408: calmodulin-alpha-like [K02183]
* PRKCA (105000525): protein kinase C alpha type [K02677; EC 2.7.11.13]
* CAMK2B (104980419): calcium/calmodulin-dependent protein kinase type II subunit beta [K04515; EC 2.7.11.17]
* CAMK2A (104996314): calcium/calmodulin-dependent protein kinase type II subunit alpha isoform X1 [K04515; EC 2.7.11.17]
* CAMK2G (104997518): calcium/calmodulin-dependent protein kinase type II subunit gamma isoform X1 [K04515; EC 2.7.11.17]
* CAMK2D (105002056): calcium/calmodulin-dependent protein kinase type II subunit delta isoform X1 [K04515; EC 2.7.11.17]
* GNG13 (104985138): guanine nucleotide-binding protein G(I)/G(S)/G(O) subunit gamma-13 [K04547]
* GNAQ (104996774): guanine nucleotide-binding protein G(q) subunit alpha isoform X1 [K04634]
* ITPR1 (104991589): inositol 1,4,5-trisphosphate receptor type 1 [K04958]
* TRPC4 (104985456): transient receptor potential cation channel subfamily C member 4 [K04967]
* ACTB (104992781): actin, cytoplasmic 1 [K05692]
* ACTG1 (105000428): LOW QUALITY PROTEIN: actin, cytoplasmic 2 [K05692]
* PLCB4 (104984484): 1-phosphatidylinositol 4,5-bisphosphate phosphodiesterase beta-4 isoform X1 [K05858; EC 3.1.4.11]
* PLCB1 (104984486): 1-phosphatidylinositol 4,5-bisphosphate phosphodiesterase beta-1 [K05858; EC 3.1.4.11]
* PLCB3 (104987189): 1-phosphatidylinositol 4,5-bisphosphate phosphodiesterase beta-3 isoform X1 [K05858; EC 3.1.4.11]
* PLCB2 (104994462): 1-phosphatidylinositol 4,5-bisphosphate phosphodiesterase beta-2 [K05858; EC 3.1.4.11]
* MYO3B (104995524): myosin-IIIb [K08834; EC 2.7.11.1]
* MYO3A (105003097): myosin-IIIa [K08834; EC 2.7.11.1]
* DAGLB (104992775): sn1-specific diacylglycerol lipase beta [K13806; EC 3.1.1.116]
* DAGLA (104998730): sn1-specific diacylglycerol lipase alpha [K13806; EC 3.1.1.116]
* PPEF2 (104987300): serine/threonine-protein phosphatase with EF-hands 2 [K13807; EC 3.1.3.16]

Name of this pathway: Phototransduction - fly - Bison bison bison (American bison)
KEGG pathway bbis04745
Class: Organismal Systems > Sensory system
